L-cysteine biosynthesis in Acidithiobacillus marinus

Class: Amino-acid biosynthesis. Proteins placed by automatic annotation (unreviewed entries).

Sub-pathway: L-cysteine from L-serine
Step 1 of 2: serine O-acetyltransferase (EC 2.3.1.30). Genes: B1757_10905 (A0A2I1DK15)
  L-serine + acetyl-CoA = O-acetyl-L-serine + CoA [RHEA:24560]
Step 2 of 2: cysteine synthase (EC 2.5.1.47). Genes: B1757_07620 (A0A2I1DLR8)
  O-acetyl-L-serine + hydrogen sulfide = L-cysteine + acetate [RHEA:14829]
